Organism: Bos taurus
Category: Protein Pathway / Immunological; Cytokine Signaling; Kinase Signaling; Cellular Response
Propagated by homology from SMP0000358

Description
Fc epsilon receptor 1 (Fc epsilon RI) is a high-affinity receptor for the Fc region of immunoglobulin E (IgE), an antibody isotope involved in allergies. The antigens of allergens bind to IgE antibodies, which then interact with Fc epsilon RIs on the surface of mast cells. This activates the mast cells and results in degranulation, a process by which preformed granules containing histamine, proteoglycans, and serine proteases, are released. Activated mast cells also synthesize and secrete lipid-derived mediators (such as prostaglandins, leukotrienes, and platelet-activating factor) and cytokines (notably tumor necrosis factor-alpha, interleukin-4, and interleukin-5). The release of these compounds results in the inflammatory response.

Proteins
Rap guanine nucleotide exchange factor 2 (RAPGEF2, F1MSG6); Protein kinase C alpha type (PRKCA, P04409); Proto-oncogene vav (VAV1, Q08DN7); Linker for activation of T cells (LAT, F1MZ60); Membrane spanning 4-domains A2 (MS4A2, E1BNU1); High affinity immunoglobulin epsilon receptor subunit gamma (FCER1G, Q3SZX3); Tyrosine-protein kinase Fyn (FYN, A0JNB0); Mitogen-activated protein kinase 13 (MAPK13, Q3T0N5); GRB2-associated-binding protein 1 (GAB1, A6QLU3); Activated CDC42 kinase 1 (TNK2, O02742); Synaptojanin-1 (SYNJ1, O18964); 1-phosphatidylinositol 4,5-bisphosphate phosphodiesterase gamma-1 (PLCG1, P08487); Lymphocyte cytosolic protein 2 (LCP2, F1MGR6); Tumor necrosis factor (TNF, Q27978); Mitogen-activated protein kinase 1 (MAPK1, A2VE60); Phosphatidylinositol 3-kinase regulatory subunit alpha (PIK3R1, P23727); Ras-related protein Rap-1b (RAP1B, Q3T0M4); Uncharacterized protein (G3N342); Low affinity immunoglobulin gamma Fc region receptor III (FCGR3A, P79107); Ras-related C3 botulinum toxin substrate 1 (RAC1, Q3ZBW9); [3-methyl-2-oxobutanoate dehydrogenase [lipoamide]] kinase, mitochondrial (BCKDK, Q2KJG8); RAC-alpha serine/threonine-protein kinase (AKT1, Q5ER96); GRB2-related adapter protein (GRAP, A6QLK6); Phosphatidylinositol 4,5-bisphosphate 3-kinase catalytic subunit alpha isoform (PIK3CA, P32871); RAF proto-oncogene serine/threonine-protein kinase (RAF1, A7YY51); Interleukin-4 (IL4, A9QWQ7); Interleukin-13 (IL13, Q9TV84); Interleukin-5 (IL5, A9QWQ8); Granulocyte-macrophage colony-stimulating factor (CSF2, P11052); Dual specificity mitogen-activated protein kinase kinase 6 (MAP2K6, Q5E9X2)

Metabolites
Arachidonic acid; Calcium; Heparin; Histamine; Inositol 1,4,5-trisphosphate; Leukotriene C4; Leukotriene D4; Leukotriene E4; Mono- and diglycerides; Phosphatidylinositol-3,4,5-trisphosphate; Prostaglandin D2

Steps
1. High affinity immunoglobulin epsilon receptor (FCGR3A, MS4A2, FCER1G) + Tyrosine-protein kinase Fyn (FYN) => Tyrosine-protein kinase Fyn (FYN); spontaneous; in Cytosol
2. Phosphatidylinositol-3,4,5-trisphosphate + Tyrosine-protein kinase Fyn (FYN) => Phosphatidylinositol-3,4,5-trisphosphate + 1-phosphatidylinositol 4,5-bisphosphate phosphodiesterase gamma-1 (PLCG1); spontaneous; in Cytosol
3. 1-phosphatidylinositol 4,5-bisphosphate phosphodiesterase gamma-1 (PLCG1) => Mono- and diglycerides + Inositol 1,4,5-trisphosphate; spontaneous; in Cytosol
4. Mono- and diglycerides => Protein kinase C alpha type (PRKCA); spontaneous; in Cytosol
5. Tyrosine-protein kinase Fyn (FYN) => GRB2-associated-binding protein 1 (GAB1); spontaneous; in Cytosol
6. GRB2-associated-binding protein 1 (GAB1) => Phosphatidylinositol 3-kinase (PIK3R1, PIK3CA); spontaneous; in Cytosol
7. Phosphatidylinositol 3-kinase (PIK3R1, PIK3CA) => [Pyruvate dehydrogenase [lipoamide]] kinase isozyme 1, mitochondrial (BCKDK) + Ras-related C3 botulinum toxin substrate 1 (RAC1) + 1-phosphatidylinositol 4,5-bisphosphate phosphodiesterase gamma-1 (PLCG1); spontaneous; in Cytosol
8. [Pyruvate dehydrogenase [lipoamide]] kinase isozyme 1, mitochondrial (BCKDK) => RAC-alpha serine/threonine-protein kinase (AKT1); spontaneous; in Cytosol
9. Ras-related C3 botulinum toxin substrate 1 (RAC1) => Dual specificity mitogen-activated protein kinase kinase 6 (MAP2K6); spontaneous; in Cytosol
10. Dual specificity mitogen-activated protein kinase kinase 6 (MAP2K6) => Mitogen-activated protein kinase 13 (MAPK13); spontaneous; in Cytosol
11. Dual specificity mitogen-activated protein kinase kinase 6 (MAP2K6) => Mitogen-activated protein kinase 13 (MAPK13); spontaneous; in Cytosol
12. Dual specificity mitogen-activated protein kinase kinase 6 (MAP2K6) => Mitogen-activated protein kinase 1 (MAPK1); spontaneous; in Cytosol
13. Mitogen-activated protein kinase 1 (MAPK1) => Unknown; spontaneous; in Cytosol
14. Unknown => Arachidonic acid; spontaneous; in Cytosol
15. High affinity immunoglobulin epsilon receptor (FCGR3A, MS4A2, FCER1G) + Activated CDC42 kinase 1 (TNK2) => Phosphatidylinositol 3-kinase (PIK3R1, PIK3CA) + Linker for activation of T cells (LAT) + GRB2-associated-binding protein 1 (GAB1) + Proto-oncogene vav (VAV1) + 1-phosphatidylinositol 4,5-bisphosphate phosphodiesterase gamma-1 (PLCG1) + Lymphocyte cytosolic protein 2 (LCP2); spontaneous; in Cytosol
16. Linker for activation of T cells (LAT) => GRB2-related adapter protein (GRAP); spontaneous; in Cytosol
17. GRB2-related adapter protein (GRAP) => Rap guanine nucleotide exchange factor 2 (RAPGEF2); spontaneous; in Cytosol
18. Rap guanine nucleotide exchange factor 2 (RAPGEF2) => Ras-related protein Rap-1b (RAP1B); spontaneous; in Cytosol
19. Ras-related protein Rap-1b (RAP1B) => RAF proto-oncogene serine/threonine-protein kinase (RAF1); spontaneous; in Cytosol
20. RAF proto-oncogene serine/threonine-protein kinase (RAF1) => Dual specificity mitogen-activated protein kinase kinase 6 (MAP2K6); spontaneous; in Cytosol
21. Lymphocyte cytosolic protein 2 (LCP2) => Proto-oncogene vav (VAV1) + 1-phosphatidylinositol 4,5-bisphosphate phosphodiesterase gamma-1 (PLCG1); spontaneous; in Cytosol
22. Proto-oncogene vav (VAV1) => Ras-related C3 botulinum toxin substrate 1 (RAC1); spontaneous; in Cytosol

Regulation
Activation (+): Immunoglobulin Activation; High affinity immunoglobulin epsilon receptor (MS4A2, FCER1G, FCGR3A) [Cell Membrane]; Immunoglobulin E [Extracellular Space]
Inhibition (-): Phosphatidylinositol-3,4,5-trisphosphate [Cytosol]; Synaptojanin-1 (SYNJ1) [Cytosol]; Phosphatidylinositol 3,4,5-trisphosphate 5-phosphatase 1 inhibition of Phosphatidylinositol-3,4,5-trisphosphate

Linked pathways
Immunoglobulin Activation; Arachidonic Acid Metabolism (SMP0000075) via Arachidonic acid; Phosphatidylinositol signaling system via 1-phosphatidylinositol 4,5-bisphosphate phosphodiesterase gamma-1; MAPK signaling pathway via Dual specificity mitogen-activated protein kinase kinase 6; Generation of eicosanoids via Prostaglandin D2, Arachidonic acid, Leukotriene D4, Leukotriene C4, Leukotriene E4; Degranulation via Histamine, Protein kinase C alpha type, Calcium, Heparin; Phosphatidylinositol 3,4,5-trisphosphate 5-phosphatase 1 inhibition of Phosphatidylinositol-3,4,5-trisphosphate; Cytokine gene transcription via Granulocyte-macrophage colony-stimulating factor, RAC-alpha serine/threonine-protein kinase, Mitogen-activated protein kinase 13, Tumor necrosis factor, Protein kinase C alpha type, Unknown, Interleukin-5, Mitogen-activated protein kinase 1, Interleukin-4, Interleukin-13

References
PMID 9089104, PMID 19393038, PMID 11557297, PMID 10930415, PMID 9312079, PMID 11799118, PMID 2831461, PMID 1689310, PMID 1689311, PMID 1707345, PMID 1330535, PMID 1375321, PMID 3755547, PMID 3045562, PMID 8349635, PMID 10802295, PMID 9417078, PMID 1718748, PMID 1533586, PMID 15808505, PMID 16305752

Pathway: Fc Epsilon Receptor I Signaling in Mast Cells (SMP0108186, PW109228)